Organism: Chara braunii
Source: MapMan bin assignment (PLAZA 5.0)

Genes assigned to this bin (1):
- CBR_g12600

MapMan bin: Protein modification > lipidation > glycophosphatidylinositol (GPI) anchor addition > GPI pre-assembly > N-acetylglucosaminyl-phosphatidylinositol de-N-acetylase (PIG-L)
Identifier: 18.3.4.1.2
Parent bin: Protein modification > lipidation > glycophosphatidylinositol (GPI) anchor addition > GPI pre-assembly
